(S)-allantoin degradation in Rhizobium deserti

Class: Nitrogen metabolism. Proteins placed by automatic annotation (unreviewed entries).

Member: ureidoglycolate lyase (EC 4.3.2.3). Genes: allA (E2F50_02965, A0A4R5UMP0)
  (S)-ureidoglycolate = urea + glyoxylate [RHEA:11304]
